Tetrahydrofolate interconversion in Candidatus Accumulibacter adjunctus

Class: One-carbon metabolism. Proteins placed by automatic annotation (unreviewed entries).

Member: glycine hydroxymethyltransferase (EC 2.1.2.1). Genes: glyA2 (AW08_02130, A0A011NRX8)
  (6R)-5,10-methylene-5,6,7,8-tetrahydrofolate + glycine + H2O = (6S)-5,6,7,8-tetrahydrofolate + L-serine [RHEA:15481]
Member: methylenetetrahydrofolate reductase (NADH) (EC 1.5.1.54); methylenetetrahydrofolate reductase [NAD(P)H] (EC 1.5.1.20). Genes: metF (AW08_03850, A0A011NHS8)
  (6S)-5-methyl-5,6,7,8-tetrahydrofolate + NAD(+) = (6R)-5,10-methylene-5,6,7,8-tetrahydrofolate + NADH + H(+) [RHEA:19821]
Member: methylenetetrahydrofolate dehydrogenase (NADP(+)) (EC 1.5.1.5); methenyltetrahydrofolate cyclohydrolase (EC 3.5.4.9). Genes: folD (AW08_02036, A0A011NSK9)
  (6R)-5,10-methylene-5,6,7,8-tetrahydrofolate + NADP(+) = (6R)-5,10-methenyltetrahydrofolate + NADPH [RHEA:22812]
  (6R)-5,10-methenyltetrahydrofolate + H2O = (6R)-10-formyltetrahydrofolate + H(+) [RHEA:23700]
